Protein homeostasis > proteolysis > protease inhibitor activities > PR6 protease inhibitor
Triticum aestivum, MapMan bin assignment (PLAZA 5.0)

Identifier: 19.4.6.4
Parent bin: Protein homeostasis > proteolysis > protease inhibitor activities

Genes assigned to this bin (111):
- TraesCS6B03G0213800
- TraesCS3B03G0238800
- TraesCS1D03G0052900
- TraesCS5B03G1187800
- TraesCS5B03G0727900
- LOC123179924 (subtilisin-chymotrypsin inhibitor-2B-like)
- LOC123179915 (uncharacterized LOC123179915)
- TraesCS7D03G0239000
- TraesCS6A03G0157800
- LOC123184959 (uncharacterized LOC123184959)
- LOC123125076 (subtilisin-chymotrypsin inhibitor-2B-like)
- TraesCS3D03G0174800
- TraesCS7A03G0259100
- TraesCS1D03G0052400
- TraesCS1B03G0070500
- TraesCS6D03G0151600
- LOC123097713 (subtilisin-chymotrypsin inhibitor CI-1B)
- TraesCS3A03G0195400
- LOC123048974 (uncharacterized LOC123048974)
- TraesCS3B03G0238900
- TraesCS3B03G0239000
- TraesCS3A03G0195600
- TraesCS1D03G0053000
- LOC123103992 (subtilisin-chymotrypsin inhibitor-2A)
- LOC123125074 (subtilisin-chymotrypsin inhibitor-2B)
- LOC123179911 (uncharacterized LOC123179911)
- TraesCS6B03G0223800
- TraesCS1A03G0057300
- LOC123057897 (uncharacterized LOC123057897)
- TraesCS2B03G0446000
- TraesCS3D03G0175200
- TraesCS3D03G0175100
- TraesCS7A03G0393900
- TraesCS1B03G0069300
- TraesCS7D03G0239200
- TraesCS1B03G0068300
- LOC123104001 (uncharacterized LOC123104001)
- LOC123084853 (uncharacterized LOC123084853)
- LOC123165049 (uncharacterized LOC123165049)
- TraesCS7A03G0393500
- TraesCS1B03G0067900
- TraesCS5B03G0727600
- LOC123179912 (subtilisin-chymotrypsin inhibitor-2B)
- TraesCS3D03G0174900
- TraesCS5D03G0659000
- TraesCS1A03G0064700
- TraesCS1B03G0062500
- TraesCS1A03G0061600
- TraesCS5A03G0691700
- LOC123040947 (uncharacterized LOC123040947)
- LOC123048973 (uncharacterized LOC123048973)
- TraesCS7A03G0392900
- TraesCS1A03G0064900
- LOC123187551 (uncharacterized LOC123187551)
- LOC123052001 (uncharacterized LOC123052001)
- TraesCS7B03G0399600
- TraesCS3B03G0238600
- TraesCS3A03G0195700
- TraesCS7A03G0393000
- TraesCS7B03G0192400
- TraesCS1D03G0053700
- TraesCS1A03G0056700
- TraesCS2A03G0325600
- TraesCS7B03G0017900
- TraesCS6A03G0180300
- LOC123179923 (subtilisin-chymotrypsin inhibitor CI-1B)
- TraesCS7A03G0259400
- TraesCS7B03G0192200
- TraesCS6B03G0213600
- TraesCS7A03G0393100
- TraesCS7D03G0377800
- TraesCS3A03G0195300
- TraesCS3B03G0238500
- TraesCS6B03G0258800
- TraesCS1A03G0057700
- TraesCS1A03G0061400
- TraesCS1A03G0098800
- TraesCS5A03G1119800
- TraesCS1B03G0071900
- LOC123084875 (uncharacterized LOC123084875)
- TraesCS3D03G0175000
- TraesCS1A03G0061500
- TraesCS5B03G0726900
- TraesCS6D03G0143500
- LOC123184960 (uncharacterized LOC123184960)
- TraesCS7A03G0529000
- TraesCS7B03G0341400
- LOC123172432 (uncharacterized LOC123172432)
- TraesCS1B03G0063800
- LOC123085256 (uncharacterized LOC123085256)
- TraesCS2D03G0347400
- TraesCS7D03G0377900
- LOC123179913 (subtilisin-chymotrypsin inhibitor-2B)
- TraesCS3A03G0195500
- TraesCS1B03G0068500
- TraesCS1A03G0064800
- TraesCS3D03G0186300
- TraesCS1B03G0069200
- TraesCS1B03G0072000
- TraesCS7B03G0192600
- LOC123187545 (uncharacterized LOC123187545)
- LOC123064910 (uncharacterized LOC123064910)
- TraesCS3A03G0195200
- TraesCS1A03G0098200
- TraesCS7B03G0018100
- TraesCS1D03G0046700
- LOC123107322 (subtilisin-chymotrypsin inhibitor-2B)
- TraesCS1A03G0057400
- LOC123107321 (subtilisin-chymotrypsin inhibitor-2B-like)
- TraesCS1D03G0052300
- TraesCS1B03G0063000
